Organism: Blastochloris sulfoviridis. Proteins placed by automatic annotation (unreviewed entries).

Member: enoyl-[acyl-carrier-protein] reductase (NADH) (EC 1.3.1.9). Genes: fabI (F1193_16130, A0A5M6HJB3), fabI (F1193_10670, A0A5M6HXX6), fabI (F1193_05120, A0A5M6I3V9)
  a 2,3-saturated acyl-[ACP] + NAD(+) = a (2E)-enoyl-[ACP] + NADH + H(+) [RHEA:10240]
Member: beta-ketoacyl-[acyl-carrier-protein] synthase III (EC 2.3.1.180). Genes: fabH (F1193_12255, A0A5M6HUF5)
  malonyl-[ACP] + acetyl-CoA + H(+) = 3-oxobutanoyl-[ACP] + CO2 + CoA [RHEA:12080]
Member: 3-hydroxyacyl-[acyl-carrier-protein] dehydratase (EC 4.2.1.59); trans-2-decenoyl-[acyl-carrier-protein] isomerase (EC 5.3.3.14). Genes: fabA (F1193_16140, A0A5M6HJC1)
  a (3R)-hydroxyacyl-[ACP] = a (2E)-enoyl-[ACP] + H2O [RHEA:13097]
  (3R)-hydroxydecanoyl-[ACP] = (2E)-decenoyl-[ACP] + H2O [RHEA:41860]
  (2E)-decenoyl-[ACP] = (3Z)-decenoyl-[ACP] [RHEA:23568]
Member: 3-oxoacyl-[acyl-carrier-protein] reductase (EC 1.1.1.100). Genes: fabG (F1193_16495, A0A5M6HIC7)
  a (3R)-hydroxyacyl-[ACP] + NADP(+) = a 3-oxoacyl-[ACP] + NADPH + H(+) [RHEA:17397]
Member: beta-ketoacyl-[acyl-carrier-protein] synthase I (EC 2.3.1.41); beta-ketoacyl-[acyl-carrier-protein] synthase II (EC 2.3.1.179). Genes: fabF (F1193_16505, A0A5M6HIA9)
  a fatty acyl-[ACP] + malonyl-[ACP] + H(+) = a 3-oxoacyl-[ACP] + holo-[ACP] + CO2 [RHEA:22836]
  (9Z)-hexadecenoyl-[ACP] + malonyl-[ACP] + H(+) = 3-oxo-(11Z)-octadecenoyl-[ACP] + holo-[ACP] + CO2 [RHEA:55040]
Other members. Genes: acpP (F1193_16500, A0A5M6HIB8), F1193_07375 (A0A5M6I1A2)

Pathway: fatty acid biosynthesis (lipid metabolism) in Blastochloris sulfoviridis.
